A KEGG organism pathway
Organism: Acanthopagrus latus (yellowfin seabream) (Eukaryotes > Animals > Fishes > other Teleostei)
Genes are placed on KEGG's reference pathway by orthology. The organism may not use every step.

Reaction sequence 1:
Step 1: Pyruvate + Thiamin diphosphate => 2-(alpha-Hydroxyethyl)thiamine diphosphate. Pyruvate + Thiamin diphosphate <=> 2-(alpha-Hydroxyethyl)thiamine diphosphate + CO2 (R00014, EC 1.2.4.1). Catalysed by pyruvate dehydrogenase E1 component subunit alpha: 119009088, pdha1a (119031169); pyruvate dehydrogenase E1 component subunit beta: pdhb (119020379).
Step 2: 2-(alpha-Hydroxyethyl)thiamine diphosphate + Enzyme N6-(lipoyl)lysine <=> [Dihydrolipoyllysine-residue acetyltransferase] S-acetyldihydrolipoyllysine + Thiamin diphosphate (R03270, EC 1.2.4.1). Catalysed by pyruvate dehydrogenase E1 component subunit alpha: 119009088, pdha1a; pyruvate dehydrogenase E1 component subunit beta: pdhb.
Step 3: [Dihydrolipoyllysine-residue acetyltransferase] S-acetyldihydrolipoyllysine => Acetyl-CoA + Enzyme N6-(dihydrolipoyl)lysine. Acetyl-CoA + Enzyme N6-(dihydrolipoyl)lysine <=> CoA + [Dihydrolipoyllysine-residue acetyltransferase] S-acetyldihydrolipoyllysine (R02569, EC 2.3.1.12). Catalysed by pyruvate dehydrogenase E2 component (dihydrolipoyllysine-residue acetyltransferase): dlat (119031924).
  Alternative to steps 1-3: Pyruvate => Acetyl-CoA. Pyruvate + CoA + NAD+ <=> Acetyl-CoA + CO2 + NADH + H+ (R00209, EC 1.2.1.104). Catalysed by pyruvate dehydrogenase E1 component subunit alpha: 119009088, pdha1a; pyruvate dehydrogenase E1 component subunit beta: pdhb; dihydrolipoyl dehydrogenase: dldh (119025099); pyruvate dehydrogenase E2 component (dihydrolipoyllysine-residue acetyltransferase): dlat.
Step 4: Enzyme N6-(dihydrolipoyl)lysine <=> Enzyme N6-(lipoyl)lysine. Enzyme N6-(dihydrolipoyl)lysine + NAD+ <=> Enzyme N6-(lipoyl)lysine + NADH + H+ (R07618, EC 1.8.1.4). Catalysed by dihydrolipoyl dehydrogenase: dldh.

Reaction sequence 2:
Step 1: Glycine + Lipoylprotein <=> [Protein]-S8-aminomethyldihydrolipoyllysine + CO2 (R03425, EC 1.4.4.2). Catalysed by glycine cleavage system P protein (glycine dehydrogenase): gldc (119019998).
Step 2: [Protein]-S8-aminomethyldihydrolipoyllysine + Tetrahydrofolate <=> Dihydrolipoylprotein + 5,10-Methylenetetrahydrofolate + Ammonia (R04125, EC 2.1.2.10). Catalysed by glycine cleavage system T protein (aminomethyltransferase): amt (119022631).
Step 3: Dihydrolipoylprotein <=> Lipoylprotein. Dihydrolipoylprotein + NAD+ <=> Lipoylprotein + NADH + H+ (R03815, EC 1.8.1.4). Catalysed by dihydrolipoyl dehydrogenase: dldh.
Step 4: From the substrate of step 2: Glycine + Tetrahydrofolate => Ammonia + 5,10-Methylenetetrahydrofolate. Glycine + Tetrahydrofolate + NAD+ <=> 5,10-Methylenetetrahydrofolate + Ammonia + CO2 + NADH + H+ (R01221, EC 1.4.1.27). Catalysed by glycine cleavage system P protein (glycine dehydrogenase): gldc; dihydrolipoyl dehydrogenase: dldh; glycine cleavage system T protein (aminomethyltransferase): amt; glycine cleavage system H protein: gcshb (119017769), 119024110.

Reaction sequence 3 (genes listed for only part of it):
Step 1: Octanoyl-[acp] => [Lipoyl-carrier protein E2]-N6-octanoyl-L-lysine. Octanoyl-[acp] + Lipoyl-carrier protein E2 <=> [Lipoyl-carrier protein E2]-N6-octanoyl-L-lysine + Acyl-carrier protein (R12427, EC 2.3.1.181). Catalysed by lipoyltransferase 1: lipt1 (119015141).
Step 2: [Lipoyl-carrier protein E2]-N6-octanoyl-L-lysine => Enzyme N6-(dihydrolipoyl)lysine. [Lipoyl-carrier protein E2]-N6-octanoyl-L-lysine + [Fe-S] cluster scaffold protein carrying a [4Fe-4S]2+ cluster + 2 S-Adenosyl-L-methionine + 2 Reduced [2Fe-2S] ferredoxin + 8 H+ <=> Enzyme N6-(dihydrolipoyl)lysine + [Fe-S] cluster scaffold protein + 2 Hydrogen sulfide + 4 Fe2+ + 2 L-Methionine + 2 5'-Deoxyadenosine + 2 Oxidized [2Fe-2S] ferredoxin (R12423, EC 2.8.1.8). Catalysed by lipoyl synthase: lias (119018103).
Step 3: From the substrate of step 1: Octanoyl-[acp] => [Glycine cleavage system H]-N6-octanoyl-L-lysine. Reaction R12428. No gene is listed for this step.
Step 4: [Glycine cleavage system H]-N6-octanoyl-L-lysine => Dihydrolipoylprotein. [Glycine cleavage system H]-N6-octanoyl-L-lysine + [Fe-S] cluster scaffold protein carrying a [4Fe-4S]2+ cluster + 2 S-Adenosyl-L-methionine + 2 Reduced [2Fe-2S] ferredoxin + 8 H+ <=> Dihydrolipoylprotein + [Fe-S] cluster scaffold protein + 2 Hydrogen sulfide + 4 Fe2+ + 2 L-Methionine + 2 5'-Deoxyadenosine + 2 Oxidized [2Fe-2S] ferredoxin (R12424, EC 2.8.1.8). Catalysed by lipoyl synthase: lias.

Further reactions:
  Dihydrolipoylprotein => Enzyme N6-(dihydrolipoyl)lysine. Dihydrolipoylprotein + Lipoyl-carrier protein E2 <=> Glycine cleavage system H + Enzyme N6-(dihydrolipoyl)lysine (R12432, EC 2.3.1.204). Catalysed by lipoyltransferase 1: lipt1.
  Links Enzyme N6-(dihydrolipoyl)lysine + 2-Methylpropanoyl-CoA and [Dihydrolipoyllysine-residue (2-methylpropanoyl)transferase] S-(2-methylpropanoyl)dihydrolipoyllysine. 2-Methylpropanoyl-CoA + Enzyme N6-(dihydrolipoyl)lysine <=> CoA + [Dihydrolipoyllysine-residue (2-methylpropanoyl)transferase] S-(2-methylpropanoyl)dihydrolipoyllysine (R02662, EC 2.3.1.168). Catalysed by 2-oxoisovalerate dehydrogenase E2 component (dihydrolipoyl transacylase): dbt (119028802).
  Links Enzyme N6-(dihydrolipoyl)lysine + (S)-2-Methylbutanoyl-CoA and [Dihydrolipoyllysine-residue (2-methylpropanoyl)transferase] S-(2-methylbutanoyl)dihydrolipoyllysine. (S)-2-Methylbutanoyl-CoA + Enzyme N6-(dihydrolipoyl)lysine <=> CoA + [Dihydrolipoyllysine-residue (2-methylpropanoyl)transferase] S-(2-methylbutanoyl)dihydrolipoyllysine (R03174, EC 2.3.1.168). Catalysed by 2-oxoisovalerate dehydrogenase E2 component (dihydrolipoyl transacylase): dbt.
  Links Enzyme N6-(dihydrolipoyl)lysine + 3-Methylbutanoyl-CoA and [Dihydrolipoyllysine-residue (2-methylpropanoyl)transferase] S-(3-methylbutanoyl)dihydrolipoyllysine. 3-Methylbutanoyl-CoA + Enzyme N6-(dihydrolipoyl)lysine <=> CoA + [Dihydrolipoyllysine-residue (2-methylpropanoyl)transferase] S-(3-methylbutanoyl)dihydrolipoyllysine (R04097, EC 2.3.1.168). Catalysed by 2-oxoisovalerate dehydrogenase E2 component (dihydrolipoyl transacylase): dbt.
  2-Oxoglutarate + Thiamin diphosphate => 3-Carboxy-1-hydroxypropyl-ThPP. 2-Oxoglutarate + Thiamin diphosphate <=> 3-Carboxy-1-hydroxypropyl-ThPP + CO2 (R00621, EC 1.2.4.2). Catalysed by 2-oxoglutarate dehydrogenase E1 component: ogdha (119019509), ogdhb (119030625), ogdhl (119034101).
  3-Carboxy-1-hydroxypropyl-ThPP + Enzyme N6-(lipoyl)lysine <=> [Dihydrolipoyllysine-residue succinyltransferase] S-succinyldihydrolipoyllysine + Thiamin diphosphate (R03316, EC 1.2.4.2). Catalysed by 2-oxoglutarate dehydrogenase E1 component: ogdha, ogdhb, ogdhl.
  Links Thiamin diphosphate + 3-Methyl-2-oxobutanoic acid and 2-Methyl-1-hydroxypropyl-ThPP. 3-Methyl-2-oxobutanoic acid + Thiamin diphosphate <=> 2-Methyl-1-hydroxypropyl-ThPP + CO2 (R07599, EC 1.2.4.4). Catalysed by 2-oxoisovalerate dehydrogenase E1 component subunit alpha: bckdha (119033972); 2-oxoisovalerate dehydrogenase E1 component subunit beta: bckdhb (119006268).
  Links 2-Methyl-1-hydroxypropyl-ThPP + Enzyme N6-(lipoyl)lysine and Thiamin diphosphate + [Dihydrolipoyllysine-residue (2-methylpropanoyl)transferase] S-(2-methylpropanoyl)dihydrolipoyllysine. 2-Methyl-1-hydroxypropyl-ThPP + Enzyme N6-(lipoyl)lysine <=> [Dihydrolipoyllysine-residue (2-methylpropanoyl)transferase] S-(2-methylpropanoyl)dihydrolipoyllysine + Thiamin diphosphate (R07600, EC 1.2.4.4). Catalysed by 2-oxoisovalerate dehydrogenase E1 component subunit alpha: bckdha; 2-oxoisovalerate dehydrogenase E1 component subunit beta: bckdhb.
  Links Thiamin diphosphate + 4-Methyl-2-oxopentanoate and 3-Methyl-1-hydroxybutyl-ThPP. 4-Methyl-2-oxopentanoate + Thiamin diphosphate <=> 3-Methyl-1-hydroxybutyl-ThPP + CO2 (R07601, EC 1.2.4.4). Catalysed by 2-oxoisovalerate dehydrogenase E1 component subunit alpha: bckdha; 2-oxoisovalerate dehydrogenase E1 component subunit beta: bckdhb.
  Links 3-Methyl-1-hydroxybutyl-ThPP + Enzyme N6-(lipoyl)lysine and Thiamin diphosphate + [Dihydrolipoyllysine-residue (2-methylpropanoyl)transferase] S-(3-methylbutanoyl)dihydrolipoyllysine. 3-Methyl-1-hydroxybutyl-ThPP + Enzyme N6-(lipoyl)lysine <=> [Dihydrolipoyllysine-residue (2-methylpropanoyl)transferase] S-(3-methylbutanoyl)dihydrolipoyllysine + Thiamin diphosphate (R07602, EC 1.2.4.4). Catalysed by 2-oxoisovalerate dehydrogenase E1 component subunit alpha: bckdha; 2-oxoisovalerate dehydrogenase E1 component subunit beta: bckdhb.
  Links Thiamin diphosphate + (S)-3-Methyl-2-oxopentanoic acid and 2-Methyl-1-hydroxybutyl-ThPP. (S)-3-Methyl-2-oxopentanoic acid + Thiamin diphosphate <=> 2-Methyl-1-hydroxybutyl-ThPP + CO2 (R07603, EC 1.2.4.4). Catalysed by 2-oxoisovalerate dehydrogenase E1 component subunit alpha: bckdha; 2-oxoisovalerate dehydrogenase E1 component subunit beta: bckdhb.
  Links 2-Methyl-1-hydroxybutyl-ThPP + Enzyme N6-(lipoyl)lysine and Thiamin diphosphate + [Dihydrolipoyllysine-residue (2-methylpropanoyl)transferase] S-(2-methylbutanoyl)dihydrolipoyllysine. 2-Methyl-1-hydroxybutyl-ThPP + Enzyme N6-(lipoyl)lysine <=> [Dihydrolipoyllysine-residue (2-methylpropanoyl)transferase] S-(2-methylbutanoyl)dihydrolipoyllysine + Thiamin diphosphate (R07604, EC 1.2.4.4). Catalysed by 2-oxoisovalerate dehydrogenase E1 component subunit alpha: bckdha; 2-oxoisovalerate dehydrogenase E1 component subunit beta: bckdhb.
  Thiamin diphosphate + 2-Oxoadipate => 4-Carboxy-1-hydroxybutyryl-ThPP. 2-Oxoadipate + Thiamin diphosphate <=> 4-Carboxy-1-hydroxybutyryl-ThPP + CO2 (R13166, EC 1.2.4.-). Catalysed by 2-oxoadipate dehydrogenase E1 component: dhtkd1 (119024840).
  4-Carboxy-1-hydroxybutyryl-ThPP + Enzyme N6-(lipoyl)lysine <=> [Dihydrolipoyllysine-residue succinyltransferase] S-glutaryldihydrolipoyllysine + Thiamin diphosphate (R13167, EC 1.2.4.-). Catalysed by 2-oxoadipate dehydrogenase E1 component: dhtkd1.
  [Dihydrolipoyllysine-residue succinyltransferase] S-glutaryldihydrolipoyllysine => Enzyme N6-(dihydrolipoyl)lysine + Glutaryl-CoA. Glutaryl-CoA + Enzyme N6-(dihydrolipoyl)lysine <=> CoA + [Dihydrolipoyllysine-residue succinyltransferase] S-glutaryldihydrolipoyllysine (R02571, EC 2.3.1.61). Catalysed by 2-oxoglutarate dehydrogenase E2 component (dihydrolipoamide succinyltransferase): dlst (119004986), 119012065.
  [Dihydrolipoyllysine-residue succinyltransferase] S-succinyldihydrolipoyllysine => Succinyl-CoA + Enzyme N6-(dihydrolipoyl)lysine. Succinyl-CoA + Enzyme N6-(dihydrolipoyl)lysine <=> CoA + [Dihydrolipoyllysine-residue succinyltransferase] S-succinyldihydrolipoyllysine (R02570, EC 2.3.1.61). Catalysed by 2-oxoglutarate dehydrogenase E2 component (dihydrolipoamide succinyltransferase): dlst, 119012065.
  Lipoyl-AMP => Enzyme N6-(lipoyl)lysine. Lipoyl-AMP + Lipoyl-carrier protein E2 <=> Enzyme N6-(lipoyl)lysine + AMP (R12450). Catalysed by lipoyltransferase 1: lipt1.

This pathway is Lipoic acid metabolism - Acanthopagrus latus (yellowfin seabream).
KEGG pathway alat00785
Class: Metabolism > Metabolism of cofactors and vitamins

Modules complete in this genome:
  Glycine cleavage system (M00621)
  Pyruvate oxidation, pyruvate => acetyl-CoA (M00307)
